Ubiquinone and other terpenoid-quinone biosynthesis - Sphingopyxis sp. J-6
KEGG pathway spjj00130
Organism: Sphingopyxis sp. J-6 (Prokaryotes > Bacteria > Alphaproteobacteria > Sphingopyxis)
Genes are placed on KEGG's reference pathway by orthology. The organism may not use every step.
Class: Metabolism > Metabolism of cofactors and vitamins

Ubiquinone biosynthesis, prokaryotes, chorismate (+ polyprenyl-PP) => ubiquinol (module M00117, partly present)
1. Chorismate <=> 4-Hydroxybenzoate. Reaction R01302. No gene is listed for this step.
2. 4-Hydroxybenzoate + all-trans-Polyprenyl diphosphate => 4-Hydroxy-3-polyprenylbenzoate. all-trans-Polyprenyl diphosphate + 4-Hydroxybenzoate <=> 4-Hydroxy-3-polyprenylbenzoate + Diphosphate (R05000, EC 2.5.1.39). Catalysed by 4-hydroxybenzoate polyprenyltransferase: ubiA (V6U71_18280).
3. 4-Hydroxy-3-polyprenylbenzoate => 2-Polyprenylphenol. Reaction R04985. No gene is listed for this step.
4. 2-Polyprenylphenol => 2-Polyprenyl-6-hydroxyphenol. Reaction R08768. No gene is listed for this step.
5. 2-Polyprenyl-6-hydroxyphenol => 2-Polyprenyl-6-methoxyphenol. 2-Polyprenyl-6-hydroxyphenol + S-Adenosyl-L-methionine <=> 2-Polyprenyl-6-methoxyphenol + S-Adenosyl-L-homocysteine (R08769, EC 2.1.1.222). Catalysed by 2-polyprenyl-6-hydroxyphenyl methylase / 3-demethylubiquinone-9 3-methyltransferase: ubiG (V6U71_04370).
6. 2-Polyprenyl-6-methoxyphenol => 2-Methoxy-6-all-trans-polyprenyl-1,4-benzoquinol. 2-Polyprenyl-6-methoxyphenol + Oxygen <=> 2-Methoxy-6-all-trans-polyprenyl-1,4-benzoquinol + H2O (R12658, EC 1.14.13.-). Catalysed by 2-octaprenyl-6-methoxyphenol hydroxylase: V6U71_18645.
7. 2-Methoxy-6-all-trans-polyprenyl-1,4-benzoquinol => 5-Methoxy-2-methyl-3-(all-trans-polyprenyl)benzene-1,4-diol. S-Adenosyl-L-methionine + 2-Methoxy-6-all-trans-polyprenyl-1,4-benzoquinol <=> S-Adenosyl-L-homocysteine + 5-Methoxy-2-methyl-3-(all-trans-polyprenyl)benzene-1,4-diol (R09737, EC 2.1.1.201). Catalysed by demethylmenaquinone methyltransferase / 2-methoxy-6-polyprenyl-1,4-benzoquinol methylase: V6U71_22025.
8. 5-Methoxy-2-methyl-3-(all-trans-polyprenyl)benzene-1,4-diol => 3-Demethylubiquinol. 5-Methoxy-2-methyl-3-(all-trans-polyprenyl)benzene-1,4-diol + Reduced acceptor + Oxygen <=> 3-Demethylubiquinol + Acceptor + H2O (R12067, EC 1.14.99.60). Catalysed by 3-demethoxyubiquinol 3-hydroxylase: V6U71_17645.
9. 3-Demethylubiquinol => Ubiquinol. S-Adenosyl-L-methionine + 3-Demethylubiquinol <=> S-Adenosyl-L-homocysteine + Ubiquinol (R12657, EC 2.1.1.64). Catalysed by 2-polyprenyl-6-hydroxyphenyl methylase / 3-demethylubiquinone-9 3-methyltransferase: ubiG.

Further reactions
  Demethylmenaquinol => Menaquinol. Demethylmenaquinol + S-Adenosyl-L-methionine <=> Menaquinol + S-Adenosyl-L-homocysteine (R09736, EC 2.1.1.163). Catalysed by demethylmenaquinone methyltransferase / 2-methoxy-6-polyprenyl-1,4-benzoquinol methylase: V6U71_22025.
  Links 2-Polyprenyl-3-methyl-6-methoxy-1,4-benzoquinone and 2-Polyprenyl-3-methyl-5-hydroxy-6-methoxy-1,4-benzoquinone. 2-Polyprenyl-3-methyl-6-methoxy-1,4-benzoquinone + Reduced acceptor + Oxygen <=> 2-Polyprenyl-3-methyl-5-hydroxy-6-methoxy-1,4-benzoquinone + Acceptor + H2O (R08775, EC 1.14.13.-). Catalysed by 3-demethoxyubiquinol 3-hydroxylase: V6U71_17645.
  3-(4-Hydroxyphenyl)pyruvate => Homogentisate. 3-(4-Hydroxyphenyl)pyruvate + Oxygen <=> Homogentisate + CO2 (R02521, EC 1.13.11.27). Catalysed by 4-hydroxyphenylpyruvate dioxygenase: hppD (V6U71_00415).
  2-Polyprenyl-6-methoxyphenol + Oxygen <=> 2-Polyprenyl-6-methoxy-1,4-benzoquinone + H2O (R08773, EC 1.14.13.-). Catalysed by 2-octaprenyl-6-methoxyphenol hydroxylase: V6U71_18645.
  2-Polyprenyl-6-methoxy-1,4-benzoquinone + S-Adenosyl-L-methionine <=> 2-Polyprenyl-3-methyl-6-methoxy-1,4-benzoquinone + S-Adenosyl-L-homocysteine (R08774). Catalysed by demethylmenaquinone methyltransferase / 2-methoxy-6-polyprenyl-1,4-benzoquinol methylase: V6U71_22025.
